One subsystem of EMBL GEMs Parasaccharibacter apium G7 7 3c, a genome-scale metabolic model of Parasaccharibacter apium G7 7 3c: 20 reactions and 20 genes.
The model file names no subsystems; reactions are grouped by the subsystem or pathway that their identifiers have in BiGG, VMH, KEGG or MetaCyc, so a group may be only a fragment of its pathway.

reaction | equation | compartment | EC | gene rule | PMID
3-deoxy-D-arabino-heptulosonate 7-phosphate synthetase | D-Erythrose 4-phosphate + H2O + Phosphoenolpyruvate => 2-Dehydro-3-deoxy-D-arabino-heptonate 7-phosphate + Phosphate | cytosol | 2.5.1.54 | WP_043560743.1 | -
3-dehydroquinate synthase | 2-Dehydro-3-deoxy-D-arabino-heptonate 7-phosphate => 3-Dehydroquinate + Phosphate | cytosol | 4.2.3.4 | WP_081562998.1 | -
3-dehydroquinate dehydratase, irreversible | 3-Dehydroquinate => 3-Dehydroshikimate + H2O | cytosol | 4.2.1.10 | WP_043561671.1 | -
Shikimate dehydrogenase | 3-Dehydroshikimate + H+ + NADPH <=> NADP+ + Shikimate | cytosol | 1.1.1.282 | WP_081563484.1 | -
Shikimate kinase | ATP + Shikimate => ADP + H+ + Shikimate 5-phosphate | cytosol | 2.7.1.71 | - | -
3-phosphoshikimate 1-carboxyvinyltransferase | Phosphoenolpyruvate + Shikimate 5-phosphate <=> 5-O-(1-Carboxyvinyl)-3-phosphoshikimate + Phosphate | cytosol | 2.5.1.19 | WP_081562843.1 | -
Chorismate synthase | 5-O-(1-Carboxyvinyl)-3-phosphoshikimate => Chorismate + Phosphate | cytosol | 4.2.3.5 | WP_043560020.1 | -
Anthranilate synthase | Chorismate + L-Glutamine => Anthranilate + L-Glutamate + H+ + Pyruvate | cytosol | 4.1.3.27 | WP_081563097.1 or (WP_081563095.1 and WP_081563096.1) | -
Anthranilate phosphoribosyltransferase | Anthranilate + 5-Phospho-alpha-D-ribose 1-diphosphate => Diphosphate + N-(5-Phospho-D-ribosyl)anthranilate | cytosol | 2.4.2.18 | WP_081563097.1 | -
Phosphoribosylanthranilate isomerase (irreversible) | N-(5-Phospho-D-ribosyl)anthranilate => 1-(2-Carboxyphenylamino)-1-deoxy-D-ribulose 5-phosphate | cytosol | 5.3.1.24 | WP_081563136.1 | -
Indole-3-glycerol-phosphate synthase | 1-(2-Carboxyphenylamino)-1-deoxy-D-ribulose 5-phosphate + H+ => C'-(3-Indolyl)-glycerol 3-phosphate + CO2 + H2O | cytosol | 4.1.1.48 | WP_081563098.1 | -
Tryptophan synthase (indoleglycerol phosphate) | C'-(3-Indolyl)-glycerol 3-phosphate + L-Serine => Glyceraldehyde 3-phosphate + H2O + L-Tryptophan | cytosol | 4.2.1.20 | WP_081562493.1 and WP_081562494.1 | -
Tryptophan synthase (indoleglycerol phosphate) | C'-(3-Indolyl)-glycerol 3-phosphate => Glyceraldehyde 3-phosphate + Indole | cytosol | 4.2.1.20 | WP_081562494.1 | -
Tryptophan synthase (indole) | Indole + L-Serine => H2O + L-Tryptophan | cytosol | 4.2.1.20 | WP_081562493.1 | -
Phenylalanine transaminase | 2-Oxoglutarate + L-Phenylalanine <=> L-Glutamate + Phenylpyruvate | cytosol | 2.6.1.9 | WP_043562021.1 or WP_081563270.1 or WP_081563349.1 | -
Tyrosine transaminase | 2-Oxoglutarate + L-Tyrosine <=> 3-(4-Hydroxyphenyl)pyruvate + L-Glutamate | cytosol | 2.6.1.1, 2.6.1.5, 2.6.1.57 | WP_043562021.1 or WP_081563270.1 or WP_081563349.1 | -
Chorismate mutase | Chorismate => Prephenate | cytosol | 5.4.99.5 | WP_043560032.1 | -
Prephenate dehydrogenase | NAD+ + Prephenate => 3-(4-Hydroxyphenyl)pyruvate + CO2 + NADH | cytosol | 1.3.1.12 | WP_043560032.1 or WP_043560473.1 or WP_081562843.1 | -
Prephenate dehydratase | H+ + Prephenate => CO2 + H2O + Phenylpyruvate | cytosol | 4.2.1.91 | WP_043560032.1 or WP_043560427.1 | -
Indole 3 pyruvate decarboxylase | H+ + Indolepyruvate <=> CO2 + Indole 3 acetaldehyde | cytosol | 4.1.1.74 | WP_081562496.1 | -

Genes: WP_081563097.1, WP_081563095.1, WP_081563096.1, WP_043560032.1, WP_043560020.1, WP_043560743.1, WP_081562998.1, WP_043561671.1, WP_081563098.1, WP_081562496.1, WP_043562021.1, WP_081563270.1, WP_081563349.1, WP_043560473.1, WP_081562843.1, WP_043560427.1, WP_081563136.1, WP_081563484.1, WP_081562493.1, WP_081562494.1

Subsystem: Tyrosine, Tryptophan, and Phenylalanine Metabolism